Organism: Phyllostachys edulis
Source: MapMan bin assignment (PLAZA 5.0)

Genes assigned to this bin (4):
PH02Gene02614, PH02Gene27890, PH02Gene23046, PH02Gene39287

MapMan bin: Amino acid metabolism > biosynthesis > aspartate family > asparagine > omega-amidase
Identifier: 4.1.2.1.4
Parent bin: Amino acid metabolism > biosynthesis > aspartate family > asparagine
